Pathway: Glycine, serine and threonine metabolism - Methylocystis echinoides
KEGG pathway meci00260
Organism: Methylocystis echinoides (Prokaryotes > Bacteria > Alphaproteobacteria > Methylocystis)
Projected from a reference pathway through KEGG orthologs, so not all of it need apply to this organism.
Only part of this genome's gene assignments is listed here.
Class: Metabolism > Amino acid metabolism

Serine biosynthesis, glycerate-3P => serine (module M00020, partly present):
(1) 3-Phospho-D-glycerate <=> 3-Phosphonooxypyruvate. 3-Phospho-D-glycerate + NAD+ <=> 3-Phosphonooxypyruvate + NADH + H+ (R01513, EC 1.1.1.95). Catalysed by D-3-phosphoglycerate dehydrogenase / 2-oxoglutarate reductase: serA (RVU70_07100).
(2) 3-Phosphonooxypyruvate <=> O-Phospho-L-serine. Reaction R04173.
(3) O-Phospho-L-serine => L-Serine. O-Phospho-L-serine + H2O <=> L-Serine + Orthophosphate (R00582, EC 3.1.3.3). Catalysed by phosphoserine phosphatase: serB (RVU70_15275).

Further reactions:
L-Homoserine => O-Phospho-L-homoserine. ATP + L-Homoserine <=> ADP + O-Phospho-L-homoserine (R01771, EC 2.7.1.39). Catalysed by homoserine kinase type II: thrB (RVU70_03385).
O-Phospho-L-homoserine => L-Threonine. O-Phospho-L-homoserine + H2O <=> L-Threonine + Orthophosphate (R01466, EC 4.2.3.1). Catalysed by threonine synthase: thrC (RVU70_04345).
Glycine <=> L-Serine. 5,10-Methylenetetrahydrofolate + Glycine + H2O <=> Tetrahydrofolate + L-Serine (R00945, EC 2.1.2.1). Catalysed by glycine hydroxymethyltransferase: glyA (RVU70_00890), glyA (RVU70_05570).
Glycine + Lipoylprotein <=> [Protein]-S8-aminomethyldihydrolipoyllysine + CO2 (R03425, EC 1.4.4.2). Catalysed by glycine cleavage system P protein (glycine dehydrogenase) subunit 1: gcvPA (RVU70_05425).
[Protein]-S8-aminomethyldihydrolipoyllysine + Tetrahydrofolate <=> Dihydrolipoylprotein + 5,10-Methylenetetrahydrofolate + Ammonia (R04125, EC 2.1.2.10). Catalysed by glycine cleavage system T protein (aminomethyltransferase): gcvT (RVU70_05415).
Glycine => 5-Aminolevulinate. Succinyl-CoA + Glycine <=> 5-Aminolevulinate + CoA + CO2 (R00830, EC 2.3.1.37). Catalysed by 5-aminolevulinate synthase: hemA (RVU70_07635), hemA (RVU70_09005).
L-Serine => L-Tryptophan. L-Serine + Indoleglycerol phosphate <=> L-Tryptophan + D-Glyceraldehyde 3-phosphate + H2O (R02722, EC 4.2.1.20). Catalysed by tryptophan synthase alpha chain: trpA (RVU70_02450).
2-Phospho-D-glycerate <=> 3-Phospho-D-glycerate (R01518, EC 5.4.2.11). Catalysed by 2,3-bisphosphoglycerate-dependent phosphoglycerate mutase: RVU70_16745.

Other genes on the map:
gcvH (RVU70_05420): glycine cleavage system H protein [K02437]
